RNA processing > pre-mRNA splicing > U2-type-intron-specific major spliceosome > U2 small nuclear ribonucleoprotein particle (snRNP) > splicing factor 3B complex > component SF3B1
Marchantia polymorpha, MapMan bin assignment (PLAZA 5.0)

Identifier: 16.2.1.2.4.1
Parent bin: RNA processing > pre-mRNA splicing > U2-type-intron-specific major spliceosome > U2 small nuclear ribonucleoprotein particle (snRNP) > splicing factor 3B complex

Genes assigned to this bin (1):
- Mapoly0134s0023
